# Biosynthesis of unsaturated fatty acids - Bombus vosnesenskii (yellow-faced bumblebee)
KEGG pathway bvk01040
Organism: Bombus vosnesenskii (yellow-faced bumblebee) (Eukaryotes > Animals > Insects > Hymenoptera)
Genes are placed on KEGG's reference pathway by orthology. The organism may not use every step.
Class: Metabolism > Lipid metabolism

[beta-Oxidation, peroxisome, VLCFA (module M00861, complete in this genome)]
Step 1: (6Z,9Z,12Z,15Z,18Z,21Z)-Tetracosahexaenoyl-CoA => (2E,6Z,9Z,12Z,15Z,18Z,21Z)-Tetracosaheptaenoyl-CoA. (6Z,9Z,12Z,15Z,18Z,21Z)-Tetracosahexaenoyl-CoA + Oxygen <=> (2E,6Z,9Z,12Z,15Z,18Z,21Z)-Tetracosaheptaenoyl-CoA + Hydrogen peroxide (R07934, EC 1.3.3.6). Catalysed by acyl-CoA oxidase: 117230766, 117230767, 117230768, Acox3 (117238425).
Step 2: (2E,6Z,9Z,12Z,15Z,18Z,21Z)-Tetracosaheptaenoyl-CoA => (3R,6Z,9Z,12Z,15Z,18Z,21Z)-3-Hydroxytetracosahexaenoyl-CoA. (3R,6Z,9Z,12Z,15Z,18Z,21Z)-3-Hydroxytetracosahexaenoyl-CoA <=> (2E,6Z,9Z,12Z,15Z,18Z,21Z)-Tetracosaheptaenoyl-CoA + H2O (R07935, EC 4.2.1.119). Catalysed by (3R)-3-hydroxyacyl-CoA dehydrogenase / 3a,7a,12a-trihydroxy-5b-cholest-24-enoyl-CoA hydratase / enoyl-CoA hydratase 2: Mfe2 (117231189).
Step 3: (3R,6Z,9Z,12Z,15Z,18Z,21Z)-3-Hydroxytetracosahexaenoyl-CoA => (6Z,9Z,12Z,15Z,18Z,21Z)-3-Oxotetracosahexaenoyl-CoA. (3R,6Z,9Z,12Z,15Z,18Z,21Z)-3-Hydroxytetracosahexaenoyl-CoA + NAD+ <=> (6Z,9Z,12Z,15Z,18Z,21Z)-3-Oxotetracosahexaenoyl-CoA + NADH + H+ (R07936, EC 1.1.1.-). Catalysed by (3R)-3-hydroxyacyl-CoA dehydrogenase / 3a,7a,12a-trihydroxy-5b-cholest-24-enoyl-CoA hydratase / enoyl-CoA hydratase 2: Mfe2.
Step 4: (6Z,9Z,12Z,15Z,18Z,21Z)-3-Oxotetracosahexaenoyl-CoA => (4Z,7Z,10Z,13Z,16Z,19Z)-Docosahexaenoyl-CoA. (4Z,7Z,10Z,13Z,16Z,19Z)-Docosahexaenoyl-CoA + Acetyl-CoA <=> CoA + (6Z,9Z,12Z,15Z,18Z,21Z)-3-Oxotetracosahexaenoyl-CoA (R07937, EC 2.3.1.176). Catalysed by sterol carrier protein 2: ScpX (117236065).
Step 5: New starting compound: (6Z,9Z,12Z,15Z,18Z)-Tetracosapentaenoyl-CoA => (2E,6Z,9Z,12Z,15Z,18Z)-Tetracosahexaenoyl-CoA. (6Z,9Z,12Z,15Z,18Z)-Tetracosapentaenoyl-CoA + Oxygen <=> (2E,6Z,9Z,12Z,15Z,18Z)-Tetracosahexaenoyl-CoA + Hydrogen peroxide (R07950, EC 1.3.3.6). Catalysed by acyl-CoA oxidase: 117230766, 117230767, 117230768, Acox3.
Step 6: (2E,6Z,9Z,12Z,15Z,18Z)-Tetracosahexaenoyl-CoA => (3R,6Z,9Z,12Z,15Z,18Z)-3-Hydroxytetracosapentaenoyl-CoA. (3R,6Z,9Z,12Z,15Z,18Z)-3-Hydroxytetracosapentaenoyl-CoA <=> (2E,6Z,9Z,12Z,15Z,18Z)-Tetracosahexaenoyl-CoA + H2O (R07951, EC 4.2.1.119). Catalysed by (3R)-3-hydroxyacyl-CoA dehydrogenase / 3a,7a,12a-trihydroxy-5b-cholest-24-enoyl-CoA hydratase / enoyl-CoA hydratase 2: Mfe2.
Step 7: (3R,6Z,9Z,12Z,15Z,18Z)-3-Hydroxytetracosapentaenoyl-CoA => (6Z,9Z,12Z,15Z,18Z)-3-Oxotetracosapentaenoyl-CoA. (3R,6Z,9Z,12Z,15Z,18Z)-3-Hydroxytetracosapentaenoyl-CoA + NAD+ <=> (6Z,9Z,12Z,15Z,18Z)-3-Oxotetracosapentaenoyl-CoA + NADH + H+ (R07952, EC 1.1.1.-). Catalysed by (3R)-3-hydroxyacyl-CoA dehydrogenase / 3a,7a,12a-trihydroxy-5b-cholest-24-enoyl-CoA hydratase / enoyl-CoA hydratase 2: Mfe2.
Step 8: (6Z,9Z,12Z,15Z,18Z)-3-Oxotetracosapentaenoyl-CoA => (4Z,7Z,10Z,13Z,16Z)-Docosapentaenoyl-CoA. (4Z,7Z,10Z,13Z,16Z)-Docosapentaenoyl-CoA + Acetyl-CoA <=> CoA + (6Z,9Z,12Z,15Z,18Z)-3-Oxotetracosapentaenoyl-CoA (R07953, EC 2.3.1.176). Catalysed by sterol carrier protein 2: ScpX.

[Further reactions]
* Palmitoyl-CoA => 3-Oxostearoyl-CoA + CO2 + CoA. Malonyl-CoA + Palmitoyl-CoA <=> 3-Oxostearoyl-CoA + CoA + CO2 (R07758, EC 2.3.1.199). Catalysed by elongation of very long chain fatty acids protein 6: 117233705, 117235981, 117236462, 117236463, 117236501, 117238848, 117238912, 117239420, Baldspot (117240630), 117240943, 117241058, 117241294, 117242223, 117242679.
* 3-Oxostearoyl-CoA + NADPH + H+ => NADP+ + 3-Hydroxyoctadecanoyl-CoA. 3-Oxostearoyl-CoA + NADPH + H+ <=> 3-Hydroxyoctadecanoyl-CoA + NADP+ (R07759, EC 1.1.1.330). Catalysed by 17beta-estradiol 17-dehydrogenase / very-long-chain 3-oxoacyl-CoA reductase: 117233106, 117233872.
* 3-Hydroxyoctadecanoyl-CoA => (2E)-Octadecenoyl-CoA. 3-Hydroxyoctadecanoyl-CoA <=> (2E)-Octadecenoyl-CoA + H2O (R07760, EC 4.2.1.134). Catalysed by very-long-chain (3R)-3-hydroxyacyl-CoA dehydratase: Hacd1 (117230285), Hacd2 (117230396).
* NADPH + H+ + (2E)-Octadecenoyl-CoA => Stearoyl-CoA. (2E)-Octadecenoyl-CoA + NADPH + H+ <=> Stearoyl-CoA + NADP+ (R07761, EC 1.3.1.93). Catalysed by very-long-chain enoyl-CoA reductase: Sc2 (117238802).
* Stearoyl-CoA => Oleoyl-CoA. Stearoyl-CoA + 2 Ferrocytochrome b5 + Oxygen + 2 H+ <=> Oleoyl-CoA + 2 Ferricytochrome b5 + 2 H2O (R02222, EC 1.14.19.1). Catalysed by stearoyl-CoA desaturase (Delta-9 desaturase): 117232277, 117240337, 117240415, 117240416, 117240417.
* Palmitoyl-CoA => Palmitoleoyl-CoA. Palmitoyl-CoA + 2 Ferrocytochrome b5 + Oxygen + 2 H+ <=> Palmitoleoyl-CoA + 2 Ferricytochrome b5 + 2 H2O (R12173, EC 1.14.19.1). Catalysed by stearoyl-CoA desaturase (Delta-9 desaturase): 117232277, 117240337, 117240415, 117240416, 117240417.

[Other genes on the map]
* 117243130: elongation of very long chain fatty acids protein 4-like [K10249; EC 2.3.1.199]
* 117232640: elongation of very long chain fatty acids protein 1-like [K10250; EC 2.3.1.199]
* 117236052: elongation of very long chain fatty acids protein 1-like [K10250; EC 2.3.1.199]
* 117238559: elongation of very long chain fatty acids protein AAEL008004-like [K10250; EC 2.3.1.199]
* 117238562: elongation of very long chain fatty acids protein AAEL008004-like isoform X1 [K10250; EC 2.3.1.199]
* 117238564: elongation of very long chain fatty acids protein AAEL008004-like [K10250; EC 2.3.1.199]
* sit (117238927): elongation of very long chain fatty acids protein AAEL008004-like [K10250; EC 2.3.1.199]

[Modules complete in this genome]
* Fatty acid elongation in endoplasmic reticulum (M00415)
* beta-Oxidation, peroxisome, VLCFA (M00861)
